Organism: Aedoeadaptatus nemausensis. Proteins placed by automatic annotation (unreviewed entries).

Sub-pathway: iminoaspartate from L-aspartate (dehydrogenase route)
Step 1 of 1: aspartate dehydrogenase (EC 1.4.1.21). Genes: nadX (PEPNEM18_00953, A0A6V6Y3M8)
  L-aspartate + NAD(+) + H2O = oxaloacetate + NH4(+) + NADH + H(+) [RHEA:11788]
  L-aspartate + NADP(+) + H2O = oxaloacetate + NH4(+) + NADPH + H(+) [RHEA:11784]

Sub-pathway: nicotinate D-ribonucleotide from nicotinate
Step 1 of 1: nicotinate phosphoribosyltransferase (EC 6.3.4.21). Genes: PEPNEM18_01479 (A0A6V6Y6Q0)
  5-phospho-alpha-D-ribose 1-diphosphate + nicotinate + ATP + H2O = nicotinate beta-D-ribonucleotide + ADP + phosphate + diphosphate [RHEA:36163]

Sub-pathway: nicotinate D-ribonucleotide from quinolinate
Step 1 of 1: nicotinate-nucleotide diphosphorylase (carboxylating) (EC 2.4.2.19). Genes: PEPNEM18_00951 (A0A6V6Y438)
  nicotinate beta-D-ribonucleotide + CO2 + diphosphate = quinolinate + 5-phospho-alpha-D-ribose 1-diphosphate + 2 H(+) [RHEA:12733]

Sub-pathway: deamido-NAD(+) from nicotinate D-ribonucleotide
Step 1 of 1: nicotinate-nucleotide adenylyltransferase (EC 2.7.7.18). Genes: nadD (PEPNEM18_00556, A0A6V6Y041)
  nicotinate beta-D-ribonucleotide + ATP + H(+) = deamido-NAD(+) + diphosphate [RHEA:22860]

Sub-pathway: NAD(+) from deamido-NAD(+) (ammonia route)
Step 1 of 1: NAD(+) synthase (EC 6.3.1.5). Genes: nadE (PEPNEM18_00269, A0A6V6Y0G0)
  deamido-NAD(+) + NH4(+) + ATP = AMP + diphosphate + NAD(+) + H(+) [RHEA:21188]

Not placed at a step:
Other members. Genes: PEPNEM18_00950 (A0A6V6Y3L5)

Pathway: NAD(+) biosynthesis (cofactor biosynthesis) in Aedoeadaptatus nemausensis.
